# Solute transport > carrier-mediated transport > manganese/calcium cation transporter (BICAT)

Organism: Cenchrus purpureus
Source: MapMan bin assignment (PLAZA 5.0)

Genes assigned to this bin (12):
GWHGAORA037056 GWHGAORA002131 GWHGAORA002110 GWHGAORA031140 GWHGAORA012099 GWHGAORA012081 GWHGAORA040737 GWHGAORA045291 GWHGAORA002139 GWHGAORA043516 GWHGAORA036447 GWHGAORA034213

Identifier: 24.2.20
Parent bin: Solute transport > carrier-mediated transport
